EMBL GEMs Lentzea albidocapillata NRRL B 24057: Cell Envelope Biosynthesis
Organism: Lentzea albidocapillata NRRL B 24057
101 reactions and 49 genes.
The model file names no subsystems; reactions are grouped by the subsystem or pathway that their identifiers have in BiGG, VMH, KEGG or MetaCyc, so a group may be only a fragment of its pathway.

1. 3-oxoacyl-[acyl-carrier-protein] reductase (n-C4:0), EC 1.1.1.100
   Acetoacetyl-ACP + H+ + NADPH <=> (3R)-3-Hydroxyacyl-[acyl-carrier protein] + NADP+  (cytosol)
   Genes: WP_030474565.1 or WP_030475269.1 or WP_084402241.1

2. 3-hydroxyacyl-[acyl-carrier-protein] dehydratase (n-C4:0), EC 4.2.1.58
   (3R)-3-Hydroxyacyl-[acyl-carrier protein] => But-2-enoyl-[acyl-carrier protein] + H2O  (cytosol)

3. Enoyl-[acyl-carrier-protein] reductase (NADH) (n-C4:0), EC 2.3.1.-
   But-2-enoyl-[acyl-carrier protein] + H+ + NADH => Butyryl-ACP (n-C4:0ACP) + NAD+  (cytosol)
   Genes: WP_030477406.1

4. 3-oxoacyl-[acyl-carrier-protein] synthase (n-C6:0), EC 2.3.1.86
   Butyryl-ACP (n-C4:0ACP) + H+ + Malonyl-[acyl-carrier protein] => 3-Oxohexanoyl-[acyl-carrier protein] + Acyl carrier protein + CO2  (cytosol)
   Genes: WP_030474579.1 or WP_051769151.1

5. 3-oxoacyl-[acyl-carrier-protein] reductase (n-C6:0), EC 2.3.1.86
   3-Oxohexanoyl-[acyl-carrier protein] + H+ + NADPH <=> (R)-3-Hydroxyhexanoyl-[acyl-carrier protein] + NADP+  (cytosol)
   Genes: WP_030474565.1 or WP_030475269.1 or WP_084402241.1

6. 3-hydroxyacyl-[acyl-carrier-protein] dehydratase (n-C6:0), EC 4.2.1.59
   (R)-3-Hydroxyhexanoyl-[acyl-carrier protein] => H2O + Trans-Hex-2-enoyl-[acyl-carrier protein]  (cytosol)

7. Enoyl-[acyl-carrier-protein] reductase (NADH) (n-C6:0), EC 2.3.1.-
   H+ + NADH + Trans-Hex-2-enoyl-[acyl-carrier protein] => Hexanoyl-ACP (n-C6:0ACP) + NAD+  (cytosol)
   Genes: WP_030477406.1

8. 3-oxoacyl-[acyl-carrier-protein] synthase (n-C8:0), EC 2.3.1.86
   H+ + Hexanoyl-ACP (n-C6:0ACP) + Malonyl-[acyl-carrier protein] => 3-Oxooctanoyl-[acyl-carrier protein] + Acyl carrier protein + CO2  (cytosol)
   Genes: WP_030474579.1 or WP_051769151.1

9. 3-oxoacyl-[acyl-carrier-protein] reductase (n-C8:0), EC 2.3.1.86
   3-Oxooctanoyl-[acyl-carrier protein] + H+ + NADPH <=> (R)-3-Hydroxyoctanoyl-[acyl-carrier protein] + NADP+  (cytosol)
   Genes: WP_030474565.1 or WP_030475269.1 or WP_084402241.1

10. Acyl-[acyl-carrier-protein] synthetase (n-C14:0), EC 6.2.1.20
   Acyl carrier protein + ATP + Tetradecanoate (n-C14:0) => AMP + Myristoyl-ACP (n-C14:0ACP) + Diphosphate  (cytosol)
   Genes: WP_030474886.1

11. 3-oxoacyl-[acyl-carrier-protein] synthase (n-C16:0), EC 2.3.1.86
   H+ + Malonyl-[acyl-carrier protein] + Myristoyl-ACP (n-C14:0ACP) => 3-Oxohexadecanoyl-[acyl-carrier protein] + Acyl carrier protein + CO2  (cytosol)
   Genes: WP_030474579.1 or WP_051769151.1

12. 3-oxoacyl-[acyl-carrier-protein] reductase (n-C16:0), EC 2.3.1.86
   3-Oxohexadecanoyl-[acyl-carrier protein] + H+ + NADPH <=> R-3-hydroxypalmitoyl-[acyl-carrier protein] + NADP+  (cytosol)
   Genes: WP_030474565.1 or WP_030475269.1 or WP_084402241.1

13. 3-hydroxyacyl-[acyl-carrier-protein] dehydratase (n-C16:0), EC 4.2.1.59
   R-3-hydroxypalmitoyl-[acyl-carrier protein] => H2O + Trans-Hexadec-2-enoyl-[acyl-carrier protein]  (cytosol)

14. Enoyl-[acyl-carrier-protein] reductase (NADH) (n-C16:0), EC 1.3.1.9
   H+ + NADH + Trans-Hexadec-2-enoyl-[acyl-carrier protein] => NAD+ + Palmitoyl-ACP (n-C16:0ACP)  (cytosol)
   Genes: WP_030477406.1

15. 3-oxoacyl-[acyl-carrier-protein] synthase (n-C18:0), EC 2.3.1.41
   H+ + Malonyl-[acyl-carrier protein] + Palmitoyl-ACP (n-C16:0ACP) => 3-Oxooctadecanoyl-[acyl-carrier protein] + Acyl carrier protein + CO2  (cytosol)
   Genes: WP_030474579.1 or WP_051769151.1

16. 3-oxoacyl-[acyl-carrier-protein] reductase (n-C18:0), EC 1.1.1.100
   3-Oxooctadecanoyl-[acyl-carrier protein] + H+ + NADPH <=> (R)-3-Hydroxyoctadecanoyl-[acyl-carrier protein] + NADP+  (cytosol)
   Genes: WP_030474565.1 or WP_030475269.1 or WP_084402241.1

17. 3-hydroxyacyl-[acyl-carrier-protein] dehydratase (n-C18:0), EC 4.2.1.61
   (R)-3-Hydroxyoctadecanoyl-[acyl-carrier protein] => H2O + Trans-octadec-2-enoyl-[acyl-carrier protein]  (cytosol)

18. Enoyl-[acyl-carrier-protein] reductase (NADH) (n-C18:0), EC 1.3.1.9
   H+ + NADH + Trans-octadec-2-enoyl-[acyl-carrier protein] => NAD+ + Octadecanoyl-ACP (n-C18:0ACP)  (cytosol)
   Genes: WP_030477406.1

19. Acyl-[acyl-carrier-protein] synthetase  (n-C14:1), EC 6.2.1.20
   Acyl carrier protein + ATP + Tetradecenoate (n-C14:1) => AMP + Diphosphate + Cis-tetradec-7-enoyl-[acyl-carrier protein] (n-C14:1)  (cytosol)
   Genes: WP_030474886.1

20. 3-oxoacyl-[acyl-carrier-protein] synthase (n-C16:1), EC 2.3.1.41
   H+ + Malonyl-[acyl-carrier protein] + Cis-tetradec-7-enoyl-[acyl-carrier protein] (n-C14:1) => 3-oxo-cis-palm-9-eoyl-[acyl-carrier protein] + Acyl carrier protein + CO2  (cytosol)
   Genes: WP_030474579.1 or WP_051769151.1

21. 3-oxoacyl-[acyl-carrier-protein] reductase (n-C16:1), EC 1.1.1.100
   3-oxo-cis-palm-9-eoyl-[acyl-carrier protein] + H+ + NADPH => (R)-3-hydroxy-cis-palm-9-eoyl-[acyl-carrier protein] + NADP+  (cytosol)
   Genes: WP_030474565.1 or WP_030475269.1 or WP_084402241.1

22. 3-hydroxyacyl-[acyl-carrier-protein] dehydratase (n-C16:1), EC 4.2.1.61
   (R)-3-hydroxy-cis-palm-9-eoyl-[acyl-carrier protein] => H2O + Trans-3-cis-9-palmitoleoyl-[acyl-carrier protein]  (cytosol)

23. Enoyl-[acyl-carrier-protein] reductase (NADH) (n-C16:1), EC 1.3.1.9
   H+ + NADH + Trans-3-cis-9-palmitoleoyl-[acyl-carrier protein] => Cis-hexadec-9-enoyl-[acyl-carrier protein] (n-C16:1) + NAD+  (cytosol)
   Genes: WP_030477406.1

24. 3-oxoacyl-[acyl-carrier-protein] synthase (n-C18:1), EC 2.3.1.179
   H+ + Cis-hexadec-9-enoyl-[acyl-carrier protein] (n-C16:1) + Malonyl-[acyl-carrier protein] => 3-oxo-cis-vacc-11-enoyl-[acyl-carrier protein] + Acyl carrier protein + CO2  (cytosol)
   Genes: WP_030474579.1 or WP_051769151.1

25. 3-oxoacyl-[acyl-carrier-protein] reductase (n-C18:1), EC 1.1.1.100
   3-oxo-cis-vacc-11-enoyl-[acyl-carrier protein] + H+ + NADPH => (R)-3-hydroxy-cis-vacc-11-enoyl-[acyl-carrier protein] + NADP+  (cytosol)
   Genes: WP_030474565.1 or WP_030475269.1 or WP_084402241.1

26. 3-hydroxyacyl-[acyl-carrier-protein] dehydratase (n-C18:1), EC 4.2.1.61
   (R)-3-hydroxy-cis-vacc-11-enoyl-[acyl-carrier protein] => H2O + Trans-3-cis-11-vacceoyl-[acyl-carrier protein]  (cytosol)

27. Enoyl-[acyl-carrier-protein] reductase (NADH) (n-C18:1), EC 1.3.1.9
   H+ + NADH + Trans-3-cis-11-vacceoyl-[acyl-carrier protein] => NAD+ + Cis-octadec-11-enoyl-[acyl-carrier protein] (n-C18:1)  (cytosol)
   Genes: WP_030477406.1

28. Acyl-[acyl-carrier-protein] synthetase  (n-C16:0), EC 6.2.1.20
   Acyl carrier protein + ATP + Hexadecanoate (n-C16:0) => AMP + Palmitoyl-ACP (n-C16:0ACP) + Diphosphate  (cytosol)
   Genes: WP_030474886.1

29. Acyl-[acyl-carrier-protein] synthetase  (n-C16:1)
   Acyl carrier protein + ATP + Hexadecenoate (n-C16:1) => AMP + Cis-hexadec-9-enoyl-[acyl-carrier protein] (n-C16:1) + Diphosphate  (cytosol)
   Genes: WP_030474886.1

30. Acyl-[acyl-carrier-protein] synthetase  (n-C18:1)
   Acyl carrier protein + ATP + Octadecenoate (n-C18:1) => AMP + Cis-octadec-11-enoyl-[acyl-carrier protein] (n-C18:1) + Diphosphate  (cytosol)
   Genes: WP_030474886.1

31. Acyl-[acyl-carrier-protein] synthetase  (n-C18:0), EC 6.2.1.20
   Acyl carrier protein + ATP + Octadecanoate (n-C18:0) => AMP + Octadecanoyl-ACP (n-C18:0ACP) + Diphosphate  (cytosol)
   Genes: WP_030474886.1

32. Acyl-[acyl-carrier-protein] synthetase  (n-C12:0), EC 6.2.1.
   Acyl carrier protein + ATP + Dodecanoate (n-C12:0) => AMP + Dodecanoyl-ACP (n-C12:0ACP) + Diphosphate  (cytosol)
   Genes: WP_030474886.1

33. 3-oxoacyl-[acyl-carrier-protein] synthase (n-C14:0), EC 2.3.1.86
   Dodecanoyl-ACP (n-C12:0ACP) + H+ + Malonyl-[acyl-carrier protein] => 3-Oxotetradecanoyl-[acyl-carrier protein] + Acyl carrier protein + CO2  (cytosol)
   Genes: WP_030474579.1 or WP_051769151.1

34. 3-oxoacyl-[acyl-carrier-protein] reductase (n-C14:0), EC 2.3.1.86
   3-Oxotetradecanoyl-[acyl-carrier protein] + H+ + NADPH <=> (R)-3-Hydroxytetradecanoyl-[acyl-carrier protein] + NADP+  (cytosol)
   Genes: WP_030474565.1 or WP_030475269.1 or WP_084402241.1

35. Acyl-[acyl-carrier-protein] synthetase  (n-C10:0), EC 6.2.1.20
   Acyl carrier protein + ATP + Decanoate (n-C10:0) => AMP + Decanoyl-ACP (n-C10:0ACP) + Diphosphate  (cytosol)
   Genes: WP_030474886.1

36. 3-oxoacyl-[acyl-carrier-protein] synthase (n-C12:0), EC 2.3.1.86
   Decanoyl-ACP (n-C10:0ACP) + H+ + Malonyl-[acyl-carrier protein] => 3-Oxododecanoyl-[acyl-carrier protein] + Acyl carrier protein + CO2  (cytosol)
   Genes: WP_030474579.1 or WP_051769151.1

37. 3-oxoacyl-[acyl-carrier-protein] reductase (n-C12:0), EC 2.3.1.86
   3-Oxododecanoyl-[acyl-carrier protein] + H+ + NADPH <=> (R)-3-Hydroxydodecanoyl-[acyl-carrier protein] + NADP+  (cytosol)
   Genes: WP_030474565.1 or WP_030475269.1 or WP_084402241.1

38. Acyl-[acyl-carrier-protein] synthetase  (n-C8:0), EC 6.2.1.
   Acyl carrier protein + ATP + Octanoate (n-C8:0) => AMP + Octanoyl-ACP (n-C8:0ACP) + Diphosphate  (cytosol)
   Genes: WP_030474886.1

39. 3-oxoacyl-[acyl-carrier-protein] synthase (n-C10:0), EC 2.3.1.86
   H+ + Malonyl-[acyl-carrier protein] + Octanoyl-ACP (n-C8:0ACP) => 3-Oxodecanoyl-[acyl-carrier protein] + Acyl carrier protein + CO2  (cytosol)
   Genes: WP_030474579.1 or WP_051769151.1

40. 3-oxoacyl-[acyl-carrier-protein] reductase (n-C10:0), EC 2.3.1.86
   3-Oxodecanoyl-[acyl-carrier protein] + H+ + NADPH <=> (R)-3-Hydroxydecanoyl-[acyl-carrier protein] + NADP+  (cytosol)
   Genes: WP_030474565.1 or WP_030475269.1 or WP_084402241.1

41. 3-hydroxyacyl-[acyl-carrier-protein] dehydratase (n-C10:0), EC 4.2.1.59
   (R)-3-Hydroxydecanoyl-[acyl-carrier protein] => H2O + Trans-Dec-2-enoyl-[acyl-carrier protein]  (cytosol)

42. Enoyl-[acyl-carrier-protein] reductase (NADH) (n-C10:0), EC 2.3.1.-
   H+ + NADH + Trans-Dec-2-enoyl-[acyl-carrier protein] => Decanoyl-ACP (n-C10:0ACP) + NAD+  (cytosol)
   Genes: WP_030477406.1

43. Trans-2-decenoyl-ACP isomerase
   Trans-Dec-2-enoyl-[acyl-carrier protein] <=> Cis-dec-3-enoyl-[acyl-carrier protein] (n-C10:1)  (cytosol)

44. 3-oxoacyl-[acyl-carrier-protein] synthase (n-C12:1), EC 2.3.1.41
   Cis-dec-3-enoyl-[acyl-carrier protein] (n-C10:1) + H+ + Malonyl-[acyl-carrier protein] => 3-oxo-cis-dodec-5-enoyl-[acyl-carrier protein] + Acyl carrier protein + CO2  (cytosol)
   Genes: WP_030474579.1 or WP_051769151.1

45. 3-oxoacyl-[acyl-carrier-protein] reductase (n-C12:1), EC 1.1.1.100
   3-oxo-cis-dodec-5-enoyl-[acyl-carrier protein] + H+ + NADPH => (R)-3-hydroxy-cis-dodec-5-enoyl-[acyl-carrier protein] + NADP+  (cytosol)
   Genes: WP_030474565.1 or WP_030475269.1 or WP_084402241.1

46. 3-hydroxyacyl-[acyl-carrier-protein] dehydratase (n-C12:1), EC 4.2.1.61
   (R)-3-hydroxy-cis-dodec-5-enoyl-[acyl-carrier protein] => H2O + Trans-3-cis-5-dodecenoyl-[acyl-carrier protein]  (cytosol)

47. Enoyl-[acyl-carrier-protein] reductase (NADH) (n-C12:1), EC 1.3.1.9
   H+ + NADH + Trans-3-cis-5-dodecenoyl-[acyl-carrier protein] => Cis-dodec-5-enoyl-[acyl-carrier protein] (n-C12:1) + NAD+  (cytosol)
   Genes: WP_030477406.1

48. 3-oxoacyl-[acyl-carrier-protein] synthase (n-C14:1), EC 2.3.1.41
   Cis-dodec-5-enoyl-[acyl-carrier protein] (n-C12:1) + H+ + Malonyl-[acyl-carrier protein] => 3-oxo-cis-myristol-7-eoyl-[acyl-carrier protein] + Acyl carrier protein + CO2  (cytosol)
   Genes: WP_030474579.1 or WP_051769151.1

49. 3-oxoacyl-[acyl-carrier-protein] reductase (n-C14:1), EC 1.1.1.100
   3-oxo-cis-myristol-7-eoyl-[acyl-carrier protein] + H+ + NADPH => (R)-3-hydroxy-cis-myristol-7-eoyl-[acyl-carrier protein] + NADP+  (cytosol)
   Genes: WP_030474565.1 or WP_030475269.1 or WP_084402241.1

50. 3-hydroxyacyl-[acyl-carrier-protein] dehydratase (n-C14:1), EC 4.2.1.61
   (R)-3-hydroxy-cis-myristol-7-eoyl-[acyl-carrier protein] => H2O + Trans-3-cis-7-myristoleoyl-[acyl-carrier protein]  (cytosol)

51. Enoyl-[acyl-carrier-protein] reductase (NADH) (n-C14:1), EC 1.3.1.9
   H+ + NADH + Trans-3-cis-7-myristoleoyl-[acyl-carrier protein] => NAD+ + Cis-tetradec-7-enoyl-[acyl-carrier protein] (n-C14:1)  (cytosol)
   Genes: WP_030477406.1

52. D-alanine-D-alanine ligase (reversible), EC 6.3.2.4
   2 D-Alanine + ATP <=> ADP + D-Alanyl-D-alanine + H+ + Phosphate  (cytosol)
   Genes: WP_030479732.1 or WP_030480216.1 or WP_030481648.1

53. UDP-N-acetylmuramoyl-L-alanyl-D-glutamyl-meso-2,6-diaminopimeloyl-D-alanyl-D-alanine synthetase, EC 6.3.2.10
   D-Alanyl-D-alanine + ATP + UDP-N-acetylmuramoyl-L-alanyl-D-gamma-glutamyl-meso-2,6-diaminopimelate => ADP + H+ + Phosphate + UDP-N-acetylmuramoyl-L-alanyl-D-glutamyl-meso-2,6-diaminopimeloyl-D-alanyl-D-alanine  (cytosol)
   Genes: WP_030479471.1

54. Phospho-N-acetylmuramoyl-pentapeptide-transferase (meso-2,6-diaminopimelate), EC 2.7.8.13
   Undecaprenyl phosphate + UDP-N-acetylmuramoyl-L-alanyl-D-glutamyl-meso-2,6-diaminopimeloyl-D-alanyl-D-alanine => Undecaprenyl-diphospho-N-acetylmuramoyl-L-alanyl-D-glutamyl-meso-2,6-diaminopimeloyl-D-alanyl-D-alanine + UMP  (cytosol)
   Genes: WP_030479470.1

55. UDP-N-acetylglucosamine-N-acetylmuramyl-(pentapeptide)pyrophosphoryl-undecaprenol N-acetylglucosamine transferase, EC 2.4.1.227
   UDP-N-acetyl-D-glucosamine + Undecaprenyl-diphospho-N-acetylmuramoyl-L-alanyl-D-glutamyl-meso-2,6-diaminopimeloyl-D-alanyl-D-alanine => H+ + Undecaprenyl-diphospho-N-acetylmuramoyl-(N-acetylglucosamine)-L-ala-D-glu-meso-2,6-diaminopimeloyl-D-ala-D-ala + UDP  (cytosol)
   Genes: WP_036016045.1

56. Ethanolamine ammonia-lyase, EC 4.3.1.7
   Ethanolamine => Acetaldehyde + Ammonium  (cytosol)

57. Fatty-acid-CoA ligase (decanoate transport via vectoral Co-A coupling)
   ATP [cytosol] + CoA [cytosol] + Decanoate (n-C10:0) [periplasm] + H+ [periplasm] => AMP [cytosol] + Decanoyl-CoA (n-C10:0CoA) [cytosol] + H+ [cytosol] + Diphosphate [cytosol]
   Genes: WP_030474883.1 or WP_030480682.1 or WP_030481618.1 or WP_030481643.1 or WP_030481861.1

58. Fatty-acid-CoA thioesterase (decanoate), EC 3.1.2.2
   Decanoyl-CoA (n-C10:0CoA) + H2O => CoA + Decanoate (n-C10:0) + H+  (cytosol)
   Genes: WP_030477000.1

59. Fatty-acid-CoA ligase (dodecanoate transport via vectoral Co-A coupling)
   ATP [cytosol] + CoA [cytosol] + Dodecanoate (n-C12:0) [periplasm] + H+ [periplasm] => AMP [cytosol] + Dodecanoyl-CoA (n-C12:0CoA) [cytosol] + H+ [cytosol] + Diphosphate [cytosol]
   Genes: WP_030474883.1 or WP_030480682.1 or WP_030481618.1 or WP_030481643.1 or WP_030481861.1

60. Fatty-acid-CoA thioesterase (dodecanoate), EC 3.1.2.2
   Dodecanoyl-CoA (n-C12:0CoA) + H2O => CoA + Dodecanoate (n-C12:0) + H+  (cytosol)
   Genes: WP_030477000.1

61. Fatty-acid-CoA ligase (tetradecanoate transport via vectoral Co-A coupling)
   ATP [cytosol] + CoA [cytosol] + H+ [periplasm] + Tetradecanoate (n-C14:0) [periplasm] => AMP [cytosol] + H+ [cytosol] + Diphosphate [cytosol] + Tetradecanoyl-CoA (n-C14:0CoA) [cytosol]
   Genes: WP_030474883.1 or WP_030480682.1 or WP_030481618.1 or WP_030481643.1 or WP_030481861.1

62. Fatty-acid-CoA thioesterase (tetradecanoate), EC 3.1.2.2
   H2O + Tetradecanoyl-CoA (n-C14:0CoA) => CoA + H+ + Tetradecanoate (n-C14:0)  (cytosol)
   Genes: WP_030477000.1

63. Fatty-acid-CoA ligase (tetradecenoate transport via vectoral Co-A coupling)
   ATP [cytosol] + CoA [cytosol] + H+ [periplasm] + Tetradecenoate (n-C14:1) [periplasm] => AMP [cytosol] + H+ [cytosol] + Diphosphate [cytosol] + Tetradecenoyl-CoA (n-C14:1CoA) [cytosol]
   Genes: WP_030474883.1 or WP_030480682.1 or WP_030481643.1 or WP_030481861.1

64. Fatty-acid-CoA thioesterase (tetradecenoate)
   H2O + Tetradecenoyl-CoA (n-C14:1CoA) => CoA + H+ + Tetradecenoate (n-C14:1)  (cytosol)
   Genes: WP_030477000.1

65. Fatty-acid-CoA ligase (hexadecanoate transport via vectoral Co-A coupling)
   ATP [cytosol] + CoA [cytosol] + H+ [periplasm] + Hexadecanoate (n-C16:0) [periplasm] => AMP [cytosol] + H+ [cytosol] + Palmitoyl-CoA (n-C16:0CoA) [cytosol] + Diphosphate [cytosol]
   Genes: WP_030474883.1 or WP_030480682.1 or WP_030481618.1 or WP_030481643.1 or WP_030481861.1

66. Fatty-acid-CoA thioesterase (hexadecanoate), EC 3.1.2.22
   H2O + Palmitoyl-CoA (n-C16:0CoA) => CoA + H+ + Hexadecanoate (n-C16:0)  (cytosol)
   Genes: WP_030477000.1

67. Fatty-acid-CoA ligase (hexadecenoate transport via vectoral Co-A coupling)
   ATP [cytosol] + CoA [cytosol] + H+ [periplasm] + Hexadecenoate (n-C16:1) [periplasm] => AMP [cytosol] + H+ [cytosol] + Hexadecenoyl-CoA (n-C16:1CoA) [cytosol] + Diphosphate [cytosol]
   Genes: WP_030474883.1 or WP_030480682.1 or WP_030481643.1 or WP_030481861.1

68. Fatty-acid-CoA thioesterase (hexadecenoate)
   H2O + Hexadecenoyl-CoA (n-C16:1CoA) => CoA + H+ + Hexadecenoate (n-C16:1)  (cytosol)
   Genes: WP_030477000.1

69. Fatty-acid-CoA ligase (octadecanoate transport via vectoral Co-A coupling)
   ATP [cytosol] + CoA [cytosol] + H+ [periplasm] + Octadecanoate (n-C18:0) [periplasm] => AMP [cytosol] + H+ [cytosol] + Diphosphate [cytosol] + Stearoyl-CoA (n-C18:0CoA) [cytosol]
   Genes: WP_030474883.1 or WP_030480682.1 or WP_030481643.1 or WP_030481861.1

70. Fatty-acid-CoA thioesterase (octadecanoate), EC 3.1.2.2
   H2O + Stearoyl-CoA (n-C18:0CoA) => CoA + H+ + Octadecanoate (n-C18:0)  (cytosol)
   Genes: WP_030477000.1

71. Fatty-acid-CoA ligase (octadecenoate transport via vectoral Co-A coupling)
   ATP [cytosol] + CoA [cytosol] + H+ [periplasm] + Octadecenoate (n-C18:1) [periplasm] => AMP [cytosol] + H+ [cytosol] + Octadecenoyl-CoA (n-C18:1CoA) [cytosol] + Diphosphate [cytosol]
   Genes: WP_030474883.1 or WP_030480682.1 or WP_030481643.1 or WP_030481861.1

72. Fatty-acid-CoA thioesterase (octadecenoate)
   H2O + Octadecenoyl-CoA (n-C18:1CoA) => CoA + H+ + Octadecenoate (n-C18:1)  (cytosol)
   Genes: WP_030477000.1

73. Fatty-acid-CoA ligase (hexanoate transport via vectoral Co-A coupling)
   ATP [cytosol] + CoA [cytosol] + H+ [periplasm] + Hexanoate (n-C6:0) [periplasm] => AMP [cytosol] + H+ [cytosol] + Hexanoyl-CoA (n-C6:0CoA) [cytosol] + Diphosphate [cytosol]
   Genes: WP_030474883.1 or WP_030480682.1 or WP_030481618.1 or WP_030481643.1 or WP_030481861.1

74. Fatty-acid-CoA thioesterase (hexanoate)
   H2O + Hexanoyl-CoA (n-C6:0CoA) => CoA + H+ + Hexanoate (n-C6:0)  (cytosol)
   Genes: WP_030477000.1

75. Fatty-acid-CoA ligase (octanoate transport via vectoral Co-A coupling)
   ATP [cytosol] + CoA [cytosol] + H+ [periplasm] + Octanoate (n-C8:0) [periplasm] => AMP [cytosol] + H+ [cytosol] + Octanoyl-CoA (n-C8:0CoA) [cytosol] + Diphosphate [cytosol]
   Genes: WP_030474883.1 or WP_030480682.1 or WP_030481618.1 or WP_030481643.1 or WP_030481861.1

76. Fatty-acid-CoA thioesterase (octanoate)
   H2O + Octanoyl-CoA (n-C8:0CoA) => CoA + H+ + Octanoate (n-C8:0)  (cytosol)
   Genes: WP_030477000.1

77. Glucosamine-1-phosphate N-acetyltransferase, EC 2.3.1.157
   Acetyl-CoA + D-Glucosamine 1-phosphate => N-Acetyl-D-glucosamine 1-phosphate + CoA + H+  (cytosol)
   Genes: WP_030477482.1 or WP_030479116.1 or WP_030481949.1 or WP_030482092.1

78. UDP-N-acetylglucosamine diphosphorylase, EC 2.7.7.23
   N-Acetyl-D-glucosamine 1-phosphate + H+ + UTP => Diphosphate + UDP-N-acetyl-D-glucosamine  (cytosol)
   Genes: WP_030477482.1 or WP_030479116.1 or WP_030481949.1 or WP_030482092.1

79. UDP-N-acetylglucosamine 1-carboxyvinyltransferase, EC 2.5.1.7
   Phosphoenolpyruvate + UDP-N-acetyl-D-glucosamine => Phosphate + UDP-N-acetyl-3-O-(1-carboxyvinyl)-D-glucosamine  (cytosol)
   Genes: WP_030480461.1

80. UDP-N-acetylenolpyruvoylglucosamine reductase, EC 1.3.1.98
   H+ + NADPH + UDP-N-acetyl-3-O-(1-carboxyvinyl)-D-glucosamine => NADP+ + UDP-N-acetylmuramate  (cytosol)
   Genes: WP_084401562.1

81. UDP-N-acetylmuramoyl-L-alanine synthetase, EC 6.3.2.8
   L-Alanine + ATP + UDP-N-acetylmuramate => ADP + H+ + Phosphate + UDP-N-acetylmuramoyl-L-alanine  (cytosol)
   Genes: WP_030479466.1

82. UDP-N-acetylmuramoyl-L-alanyl-D-glutamate synthetase, EC 6.3.2.9
   ATP + D-Glutamate + UDP-N-acetylmuramoyl-L-alanine => ADP + H+ + Phosphate + UDP-N-acetylmuramoyl-L-alanyl-D-glutamate  (cytosol)
   Genes: WP_030479469.1

83. UDP-N-acetylmuramoyl-L-alanyl-D-glutamyl-meso-2,6-diaminopimelate synthetase, EC 6.3.2.13
   Meso-2,6-Diaminoheptanedioate + ATP + UDP-N-acetylmuramoyl-L-alanyl-D-glutamate => ADP + H+ + Phosphate + UDP-N-acetylmuramoyl-L-alanyl-D-gamma-glutamyl-meso-2,6-diaminopimelate  (cytosol)
   Genes: WP_030479472.1 or WP_036015824.1

84. Alpha-D-glucose cytidylyltransferase, EC 2.7.7.33
   CTP + D-Glucose 1-phosphate + H+ <=> Diphosphate + CDP-glucose  (cytosol)

85. CDP glucose 4 6 dehydratase, EC 4.2.1.45
   CDP-glucose => H2O + CDP-4-dehydro-6-deoxy-D-glucose  (cytosol)

86. CDP 4 dehydro 6 deoxyglucose reductase
   H+ + NADH + CDP-4-dehydro-6-deoxy-D-glucose => H2O + NAD+ + CDP-4-dehydro-3-6-dideoxy-D-glucose  (cytosol)

87. CDP abequose synthase
   H+ + NADH + CDP-4-dehydro-3-6-dideoxy-D-glucose => NAD+ + CDP-abequose  (cytosol)

88. Glucose-1-phosphate thymidylyltransferase, EC 2.7.7.24
   DTTP + D-Glucose 1-phosphate + H+ => DTDPglucose + Diphosphate  (cytosol)
   Genes: WP_030478253.1

89. DTDPglucose 4,6-dehydratase, EC 4.2.1.46
   DTDPglucose => DTDP-4-dehydro-6-deoxy-D-glucose + H2O  (cytosol)
   Genes: WP_030474743.1 or WP_030476520.1 or WP_030477700.1 or WP_030478480.1

90. DTDP-4-dehydrorhamnose 3,5-epimerase, EC 5.1.3.13
   DTDP-4-dehydro-6-deoxy-D-glucose => DTDP-4-dehydro-6-deoxy-L-mannose  (cytosol)
   Genes: WP_030476598.1

91. DTDP-4-dehydrorhamnose reductase, EC 1.1.1.133
   DTDP-4-dehydro-6-deoxy-L-mannose + H+ + NADPH => DTDP-L-rhamnose + NADP+  (cytosol)
   Genes: WP_030476521.1

92. UTP-glucose-1-phosphate uridylyltransferase (irreversible), EC 2.7.7.9
   D-Glucose 1-phosphate + H+ + UTP => Diphosphate + UDPglucose  (cytosol)
   Genes: WP_030474513.1 or WP_030481331.1

93. UDPglucose 6-dehydrogenase, EC 1.1.1.22
   H2O + 2 NAD+ + UDPglucose => 3 H+ + 2 NADH + UDP-D-glucuronate  (cytosol)
   Genes: WP_030474899.1 or WP_030475487.1

94. Glutamine-fructose-6-phosphate transaminase, EC 2.6.1.16
   D-Fructose 6-phosphate + L-Glutamine => D-Glucosamine 6-phosphate + L-Glutamate  (cytosol)
   Genes: WP_030478349.1 or WP_030480586.1 or WP_051769939.1

95. Phosphoglucosamine mutase, EC 5.4.2.10
   D-Glucosamine 1-phosphate <=> D-Glucosamine 6-phosphate  (cytosol)

96. Glutamate racemase, EC 5.1.1.3
   D-Glutamate <=> L-Glutamate  (cytosol)
   Genes: WP_030479221.1

97. Mannose-1-phosphate guanylyltransferase (GDP), EC 2.7.7.22
   GDP + H+ + D-Mannose 1-phosphate => GDP-D-mannose + Phosphate  (cytosol)
   Genes: WP_030476530.1

98. GDP-mannose mannosyl hydrolase
   GDP-D-mannose + H2O => GDP + H+ + D-Mannose  (cytosol)

99. Myo-inositol 1-phosphatase, EC 3.1.3.25
   H2O + 1D-myo-Inositol 1-phosphate => Myo-Inositol + Phosphate  (cytosol)
   Genes: WP_030474772.1 or WP_030482263.1 or WP_051771934.1

100. O-antigen Acetyl-Transferase
   Acetyl-CoA + Undecaprenyl diphosphate galactose-rhamnose-mannose-abequose => CoA + Undecaprenyl diphosphate galactose-rhamnose-mannose-abequose-acetyl  (cytosol)

101. Undecaprenyl-diphosphatase
   H2O + Undecaprenyl diphosphate => H+ + Phosphate + Undecaprenyl phosphate  (cytosol)
   Genes: WP_030475150.1

Genes: WP_030474565.1, WP_030475269.1, WP_084402241.1, WP_030474579.1, WP_051769151.1, WP_030474886.1, WP_030479732.1, WP_030480216.1, WP_030481648.1, WP_030477406.1, WP_030477000.1, WP_030474883.1, WP_030480682.1, WP_030481618.1, WP_030481643.1, WP_030481861.1, WP_030477482.1, WP_030479116.1, WP_030481949.1, WP_030482092.1, WP_030478253.1, WP_030474513.1, WP_030481331.1, WP_030478349.1, WP_030480586.1, WP_051769939.1, WP_030479221.1, WP_030476530.1, WP_030474772.1, WP_030482263.1, WP_051771934.1, WP_030479470.1, WP_030476598.1, WP_030476521.1, WP_030474743.1, WP_030476520.1, WP_030477700.1, WP_030478480.1, WP_030479472.1, WP_036015824.1, WP_030480461.1, WP_036016045.1, WP_030479469.1, WP_030479466.1, WP_084401562.1, WP_030475150.1, WP_030474899.1, WP_030475487.1, WP_030479471.1